# Valine, leucine and isoleucine degradation - Pantoea eucrina
KEGG pathway per00280
Organism: Pantoea eucrina (Prokaryotes > Bacteria > Enterobacteria > Pantoea)
Projected from a reference pathway through KEGG orthologs, so not all of it need apply to this organism.
Class: Metabolism > Amino acid metabolism

[Reactions]
- L-Leucine <=> 4-Methyl-2-oxopentanoate. L-Leucine + 2-Oxoglutarate <=> 4-Methyl-2-oxopentanoate + L-Glutamate (R01090, EC 2.6.1.42). Catalysed by branched-chain amino acid aminotransferase: LAC65_15265.
- Enzyme N6-(dihydrolipoyl)lysine => Enzyme N6-(lipoyl)lysine. Enzyme N6-(dihydrolipoyl)lysine + NAD+ <=> Enzyme N6-(lipoyl)lysine + NADH + H+ (R07618, EC 1.8.1.4). Catalysed by dihydrolipoyl dehydrogenase: lpdA (LAC65_02710).
- 2-Methylbut-2-enoyl-CoA => (2S,3S)-3-Hydroxy-2-methylbutanoyl-CoA. (2S,3S)-3-Hydroxy-2-methylbutanoyl-CoA <=> 2-Methylbut-2-enoyl-CoA + H2O (R04204, EC 4.2.1.17). Catalysed by 3-hydroxyacyl-CoA dehydrogenase / enoyl-CoA hydratase / 3-hydroxybutyryl-CoA epimerase: fadJ (LAC65_10795); 3-hydroxyacyl-CoA dehydrogenase / enoyl-CoA hydratase / 3-hydroxybutyryl-CoA epimerase / enoyl-CoA isomerase: fadB (LAC65_00655).
- (2S,3S)-3-Hydroxy-2-methylbutanoyl-CoA <=> 2-Methylacetoacetyl-CoA. (2S,3S)-3-Hydroxy-2-methylbutanoyl-CoA + NAD+ <=> 2-Methylacetoacetyl-CoA + NADH + H+ (R04203, EC 1.1.1.35). Catalysed by 3-hydroxyacyl-CoA dehydrogenase / enoyl-CoA hydratase / 3-hydroxybutyryl-CoA epimerase: fadJ; 3-hydroxyacyl-CoA dehydrogenase / enoyl-CoA hydratase / 3-hydroxybutyryl-CoA epimerase / enoyl-CoA isomerase: fadB.
- 2-Methylacetoacetyl-CoA => Propanoyl-CoA + Acetyl-CoA. Propanoyl-CoA + Acetyl-CoA <=> CoA + 2-Methylacetoacetyl-CoA (R00927, EC 2.3.1.16). Catalysed by acetyl-CoA acyltransferase: fadA (LAC65_00650), fadI (LAC65_10800).
- Acetyl-CoA <=> Acetoacetyl-CoA. 2 Acetyl-CoA <=> CoA + Acetoacetyl-CoA (R00238, EC 2.3.1.16). Catalysed by acetyl-CoA acyltransferase: fadA, fadI.
- 2-Methylprop-2-enoyl-CoA => (S)-3-Hydroxyisobutyryl-CoA. 2-Methylprop-2-enoyl-CoA + H2O <=> (S)-3-Hydroxyisobutyryl-CoA (R04224, EC 4.2.1.17). Catalysed by 3-hydroxyacyl-CoA dehydrogenase / enoyl-CoA hydratase / 3-hydroxybutyryl-CoA epimerase: fadJ; 3-hydroxyacyl-CoA dehydrogenase / enoyl-CoA hydratase / 3-hydroxybutyryl-CoA epimerase / enoyl-CoA isomerase: fadB.
- (S)-3-Hydroxyisobutyrate <=> (S)-Methylmalonate semialdehyde. (S)-3-Hydroxyisobutyrate + NAD+ <=> (S)-Methylmalonate semialdehyde + NADH + H+ (R05066, EC 1.1.1.31). Catalysed by 3-hydroxyisobutyrate dehydrogenase: LAC65_07230.
- 3-Methylcrotonyl-CoA <=> 3-Hydroxyisovaleryl-CoA. 3-Hydroxyisovaleryl-CoA <=> 3-Methylcrotonyl-CoA + H2O (R04137, EC 4.2.1.17). Catalysed by 3-hydroxyacyl-CoA dehydrogenase / enoyl-CoA hydratase / 3-hydroxybutyryl-CoA epimerase: fadJ; 3-hydroxyacyl-CoA dehydrogenase / enoyl-CoA hydratase / 3-hydroxybutyryl-CoA epimerase / enoyl-CoA isomerase: fadB.
- L-Valine <=> 3-Methyl-2-oxobutanoic acid. L-Valine + 2-Oxoglutarate <=> 3-Methyl-2-oxobutanoic acid + L-Glutamate (R01214, EC 2.6.1.42). Catalysed by branched-chain amino acid aminotransferase: LAC65_15265.
- 2-Methyl-3-oxopropanoate => Propanoyl-CoA. 2-Methyl-3-oxopropanoate + CoA + NAD+ <=> Propanoyl-CoA + CO2 + NADH + H+ (R00922, EC 1.2.1.27). Catalysed by malonate-semialdehyde dehydrogenase (acetylating) / methylmalonate-semialdehyde dehydrogenase: LAC65_14980.
- L-Isoleucine <=> (S)-3-Methyl-2-oxopentanoic acid. L-Isoleucine + 2-Oxoglutarate <=> (S)-3-Methyl-2-oxopentanoic acid + L-Glutamate (R02199, EC 2.6.1.42). Catalysed by branched-chain amino acid aminotransferase: LAC65_15265.
- L-3-Aminoisobutanoate <=> (S)-Methylmalonate semialdehyde. L-Alanine + (S)-Methylmalonate semialdehyde <=> Pyruvate + L-3-Aminoisobutanoate (R04187, EC 2.6.1.18). Catalysed by beta-alanine--pyruvate transaminase: LAC65_17295.
